Predicted complex AURKA-CEP192-LBHD1
Organism: Homo sapiens
Complex Portal accession: CPX-24676

Components:
1. AURKA (Aurora kinase A, UniProt O14965)
2. CEP192 (Centrosomal protein of 192 kDa, UniProt Q8TEP8)
3. LBHD1 (LBH domain-containing protein 1, UniProt Q9BQE6)

hu.MAP: huMAP3_01064.1
Evidence: machine learning method evidence used in automatic assertion (ECO:0008004)